Phenylacetate degradation in Sinorhizobium alkalisoli

Class: Aromatic compound metabolism. Proteins placed by automatic annotation (unreviewed entries).

Member: phenylacetate--CoA ligase (EC 6.2.1.30). Genes: A8M32_19370 (A0A1E3V771)
  2-phenylacetate + ATP + CoA = phenylacetyl-CoA + AMP + diphosphate [RHEA:20956]
